Coenzyme metabolism > tetrapyrrole biosynthesis > heme biosynthesis and modification
Physcomitrium patens, MapMan bin assignment (MapMan store resource 542)

Identifier: 7.12.5
Parent bin: Coenzyme metabolism > tetrapyrrole biosynthesis
Child terms with annotated genes: Coenzyme metabolism > tetrapyrrole biosynthesis > heme biosynthesis and modification > ferrochelatase (4); Coenzyme metabolism > tetrapyrrole biosynthesis > heme biosynthesis and modification > heme oxygenase (5); Coenzyme metabolism > tetrapyrrole biosynthesis > heme biosynthesis and modification > phytochromobilin synthase (1); Coenzyme metabolism > tetrapyrrole biosynthesis > heme biosynthesis and modification > non-canonical heme oxygenase (1)

Coenzyme metabolism > tetrapyrrole biosynthesis > heme biosynthesis and modification > ferrochelatase (4):
- pp3c1_7091v3.1
- pp3c11_6350v3.1
- pp3c1_7090v3.1
- pp3c2_31600v3.1

Coenzyme metabolism > tetrapyrrole biosynthesis > heme biosynthesis and modification > heme oxygenase (5):
- pp3c1_38160v3.1
- pp3c3_21750v3.1
- pp3c13_15150v3.1
- pp3c2_3830v3.1
- pp3c10_7850v3.1

Coenzyme metabolism > tetrapyrrole biosynthesis > heme biosynthesis and modification > phytochromobilin synthase (1):
- pp3c13_10580v3.1

Coenzyme metabolism > tetrapyrrole biosynthesis > heme biosynthesis and modification > non-canonical heme oxygenase (1):
pp3c3_4160v3.1
